Terpenoid backbone biosynthesis in uncultured Anaerotruncus sp ERR1022410
Subsystem of AGORA2 uncultured Anaerotruncus sp ERR1022410, a genome-scale metabolic model of uncultured Anaerotruncus sp ERR1022410, version 2.01. It holds 15 reactions and 15 genes.

1. 1-deoxy-D-xylulose 5-phosphate synthase, EC 4.1.3.37
   Glyceraldehyde 3-phosphate + H+ + Pyruvate → CO2 + 1-deoxy-D-xylulose 5-phosphate  (cytosol)
   Genes: uncultured_Anaerotruncus_sp_ERR1022410.RAST.CDS.7672 or uncultured_Anaerotruncus_sp_ERR1022410.RAST.CDS.876 or uncultured_Anaerotruncus_sp_ERR1022410.RAST.CDS.4239 or uncultured_Anaerotruncus_sp_ERR1022410.RAST.CDS.1554
   MetaNetX MNXR55306

2. 1-deoxy-D-xylulose reductoisomerase, reversible, EC 1.1.1.267
   1-deoxy-D-xylulose 5-phosphate + H+ + NADPH ⇌ 2-C-methyl-D-erythritol 4-phosphate + NADP+  (cytosol)
   Genes: uncultured_Anaerotruncus_sp_ERR1022410.RAST.CDS.7532 or uncultured_Anaerotruncus_sp_ERR1022410.RAST.CDS.1423
   MetaNetX MNXR1818

3. 2-C-methyl-D-erythritol 4-phosphate cytidylyltransferase, EC 2.7.7.60
   2-C-methyl-D-erythritol 4-phosphate + CTP + H+ → 4-(cytidine 5-diphospho)-2-C-methyl-D-erythritol + Diphosphate  (cytosol)
   Genes: uncultured_Anaerotruncus_sp_ERR1022410.RAST.CDS.8306 or uncultured_Anaerotruncus_sp_ERR1022410.RAST.CDS.1600
   MetaNetX MNXR69431

4. 4-(cytidine 5-diphospho)-2-C-methyl-D-erythritol kinase, EC 2.7.1.148
   4-(cytidine 5-diphospho)-2-C-methyl-D-erythritol + ATP → 2-phospho-4-(cytidine 5-diphospho)-2-C-methyl-D-erythritol + ADP + H+  (cytosol)
   Genes: uncultured_Anaerotruncus_sp_ERR1022410.RAST.CDS.191 or uncultured_Anaerotruncus_sp_ERR1022410.RAST.CDS.8065
   MetaNetX MNXR1102

5. 2-C-methyl-D-erythritol 2,4-cyclodiphosphate synthase, EC 4.6.1.12
   2-phospho-4-(cytidine 5-diphospho)-2-C-methyl-D-erythritol → 2-C-methyl-D-erythritol 2,4-cyclodiphosphate + CMP  (cytosol)
   Genes: uncultured_Anaerotruncus_sp_ERR1022410.RAST.CDS.8305 or uncultured_Anaerotruncus_sp_ERR1022410.RAST.CDS.1436
   MetaNetX MNXR3474

6. 2C-methyl-D-erythritol 2,4 cyclodiphosphate dehydratase, EC 1.17.7.1
   2-C-methyl-D-erythritol 2,4-cyclodiphosphate + NADH → 1-hydroxy-2-methyl-2-(E)-butenyl 4-diphosphate + H2O + NAD+  (cytosol)
   MetaNetX MNXR55700

7. 1-hydroxy-2-methyl-2-(E)-butenyl 4-diphosphate reductase (dmpp), EC 1.17.1.2
   1-hydroxy-2-methyl-2-(E)-butenyl 4-diphosphate + H+ + NADH → Dimethylallyl diphosphate + H2O + NAD+  (cytosol)
   Genes: uncultured_Anaerotruncus_sp_ERR1022410.RAST.CDS.2176
   MetaNetX MNXR68731

8. isopentenyl-diphosphateNAD(P)+ oxidoreductase, EC 1.17.1.2
   1-hydroxy-2-methyl-2-(E)-butenyl 4-diphosphate + H+ + NADPH → H2O + Isopentenyl diphosphate + NADP+  (cytosol)
   Genes: uncultured_Anaerotruncus_sp_ERR1022410.RAST.CDS.2176
   MetaNetX MNXR57060

9. geranylgeranyltranstransferase, EC 2.5.1.81
   2-trans,6-trans,10-trans-geranylgeranyl diphosphate(3-) + Isopentenyl diphosphate → all-trans-Pentaprenyl diphosphate + Diphosphate  (cytosol)
   Genes: uncultured_Anaerotruncus_sp_ERR1022410.RAST.CDS.3067
   MetaNetX MNXR71442

10. trans-pentaprenyltranstransferase, EC 2.5.1.90
   Isopentenyl diphosphate + all-trans-Pentaprenyl diphosphate → all-trans-Hexaprenyl diphosphate + Diphosphate  (cytosol)
   Genes: uncultured_Anaerotruncus_sp_ERR1022410.RAST.CDS.3067
   MetaNetX MNXR74519

11. trans-hexaprenyltranstransferase, EC 2.5.1.30
   all-trans-Hexaprenyl diphosphate + Isopentenyl diphosphate → all-trans-Heptaprenyl diphosphate + Diphosphate  (cytosol)
   Genes: uncultured_Anaerotruncus_sp_ERR1022410.RAST.CDS.3067
   MetaNetX MNXR69238

12. all-trans-Heptaprenyltransferase, EC 2.5.1.90
   all-trans-Heptaprenyl diphosphate + Isopentenyl diphosphate → all-trans-Octaprenyl diphosphate + Diphosphate  (cytosol)
   MetaNetX MNXR74518

13. di-trans,poly-cis-Decaprenyl-diphosphate:isopentenyl-diphosphate, EC 2.5.1.31
   7 Isopentenyl diphosphate + trans,trans,cis-Geranylgeranyl diphosphate → 7 Diphosphate + Undecaprenyl diphosphate  (cytosol)
   MetaNetX MNXR79788

14. prenyl transferase, EC 2.5.1.30
   Farnesyl diphosphate + 4 Isopentenyl diphosphate → all-trans-Heptaprenyl diphosphate + 4 Diphosphate  (cytosol)
   Genes: uncultured_Anaerotruncus_sp_ERR1022410.RAST.CDS.3067

15. 1-Deoxy-D-xylulose kinase, EC 2.7.1
   ATP + 1-deoxy-D-xylulose → ADP + 1-deoxy-D-xylulose 5-phosphate + H+  (cytosol)
   Genes: uncultured_Anaerotruncus_sp_ERR1022410.RAST.CDS.5402